# Protein homeostasis > autophagy > phagophore expansion > ATG8-phosphatidylethanolamine conjugation system

Organism: Eucalyptus grandis
Source: MapMan bin assignment (PLAZA 5.0)

Protein homeostasis > autophagy > phagophore expansion > ATG8-phosphatidylethanolamine conjugation system > ubiquitin-fold protein (ATG8) (10):
Eucgr.L02487, LOC104415287, LOC104424637, LOC104424758, LOC104441406, LOC104441898, LOC104444408, LOC104445703, LOC104446319, LOC104450246

Protein homeostasis > autophagy > phagophore expansion > ATG8-phosphatidylethanolamine conjugation system > ATG8-maturation peptidase (ATG4) (1):
- LOC104426486 (cysteine protease ATG4)

Protein homeostasis > autophagy > phagophore expansion > ATG8-phosphatidylethanolamine conjugation system > ATG8-conjugation E2 protein (ATG3) (1):
LOC104424355

Identifier: 19.3.3.4
Parent bin: Protein homeostasis > autophagy > phagophore expansion
Child terms with annotated genes: Protein homeostasis > autophagy > phagophore expansion > ATG8-phosphatidylethanolamine conjugation system > ubiquitin-fold protein (ATG8) (10); Protein homeostasis > autophagy > phagophore expansion > ATG8-phosphatidylethanolamine conjugation system > ATG8-maturation peptidase (ATG4) (1); Protein homeostasis > autophagy > phagophore expansion > ATG8-phosphatidylethanolamine conjugation system > ATG8-conjugation E2 protein (ATG3) (1)
